Carbohydrate-active enzymes of one genome, by CAZy family (locus or protein name [GenBank protein]).
Glycoside Hydrolases (GH) in 191 proteins; GlycosylTransferases (GT) in 74 proteins; Polysaccharide Lyases (PL) in 14 proteins; Carbohydrate Esterases (CE) in 16 proteins; Carbohydrate-Binding Modules (CBM) in 35 proteins

GH1 (9): P0M04_13600 [WEM98694.1]; P0M04_29140 [WEM95495.1]; P0M04_23285 [WEM94396.1]; P0M04_01175 [WEM96391.1]; P0M04_25525 [WEM94825.1]; P0M04_23520 [WEM94441.1]; P0M04_19305 [WEM93638.1]; P0M04_23865 [WEM94504.1]; P0M04_31130 [WEM95864.1]
GH2 (9): P0M04_29405 (GalB) [WEM95544.1]; P0M04_19900 [WEM93751.1]; P0M04_01360 [WEM96425.1]; P0M04_06120 [WEM97298.1]; P0M04_10215 [WEM98067.1]; P0M04_24835 [WEM94696.1]; P0M04_25635 [WEM94847.1]; P0M04_24015 [WEM94534.1]; P0M04_22765 (GalB) [WEM94299.1]
GH2+CBM32 (1): P0M04_24030 [WEM94537.1]
GH2+CBM57 (1): P0M04_23810 [WEM94493.1]
GH3 (14): P0M04_21025 [WEM93965.1]; P0M04_20975 [WEM93955.1]; P0M04_22505 [WEM94249.1]; P0M04_24330 [WEM94597.1]; P0M04_01020 [WEM96362.1]; P0M04_23460 [WEM94429.1]; P0M04_23535 [WEM94444.1]; P0M04_07685 [WEM97591.1]; P0M04_15800 [WEM99114.1]; P0M04_24810 [WEM94691.1]; P0M04_04360 [WEM96985.1]; P0M04_25530 [WEM94826.1]; P0M04_31905 [WEM96005.1]; P0M04_29765 [WEM99447.1]
GH5 (5): P0M04_26850 [WEM95070.1]; P0M04_31630 [WEM95955.1]; P0M04_22320 (fragment) [WEM94213.1]; P0M04_07680 [WEM97590.1]; P0M04_31635 [WEM95956.1]
GH5+CBM6 (1): P0M04_22330 [WEM94215.1]
GH8 (1): P0M04_04365 [WEM96986.1]
GH9 (1): P0M04_24895 [WEM94708.1]
GH10 (1): P0M04_24795 [WEM94688.1]
GH12 (1): P0M04_24780 [WEM94685.1]
GH13 (8): P0M04_14135 [WEM98794.1]; P0M04_14015 [WEM98773.1]; P0M04_11075 [WEM98220.1]; P0M04_13840 [WEM98739.1]; P0M04_14565 [WEM98876.1]; P0M04_14055 [WEM98781.1]; P0M04_04225 [WEM96958.1]; P0M04_32300 [WEM96082.1]
GH16 (1): P0M04_25580 [WEM94836.1]
GH16+CBM56 (1): P0M04_24585 [WEM94647.1]
GH18+CBM2+CBM2 (1): P0M04_26815 [WEM95063.1]
GH20 (2): P0M04_05580 [WEM97193.1]; P0M04_19935 [WEM93758.1]
GH23 (2): P0M04_12690 [WEM98526.1]; P0M04_07765 [WEM97606.1]
GH23+CBM50 (1): P0M04_31375 [WEM99461.1]
GH26 (2): P0M04_24880 [WEM94705.1]; P0M04_20360 [WEM93838.1]
GH27 (3): P0M04_24790 [WEM94687.1]; P0M04_20350 [WEM93836.1]; P0M04_07675 [WEM97589.1]
GH27+CBM51 (1): P0M04_19690 [WEM93710.1]
GH28 (6): P0M04_22985 [WEM94339.1]; P0M04_24530 [WEM94636.1]; P0M04_24165 [WEM94564.1]; P0M04_23315 [WEM94401.1]; P0M04_27415 [WEM95174.1]; P0M04_31990 [WEM96022.1]
GH28+CE8 (1): P0M04_23320 [WEM94402.1]
GH29 (5): P0M04_26140 [WEM94942.1]; P0M04_18290 [WEM93457.1]; P0M04_25970 [WEM94910.1]; P0M04_19895 [WEM93750.1]; P0M04_29745 [WEM95609.1]
GH29+CBM32+CBM32 (1): P0M04_31310 [WEM95896.1]
GH30 (6): P0M04_28425 [WEM95365.1]; P0M04_28265 [WEM95334.1]; P0M04_15995 [WEM99150.1]; P0M04_16570 [WEM93133.1]; P0M04_22325 [WEM94214.1]; P0M04_16565 [WEM93132.1]
GH31 (6): P0M04_24875 [WEM94704.1]; P0M04_25765 [WEM94871.1]; P0M04_03930 [WEM96900.1]; P0M04_14515 [WEM98866.1]; P0M04_29735 [WEM95607.1]; P0M04_29285 [WEM95523.1]
GH31+CBM32+CBM51 (1): P0M04_25085 [WEM94743.1]
GH32 (2): P0M04_20095 [WEM93786.1]; P0M04_20115 [WEM93790.1]
GH35 (5): P0M04_31335 [WEM95900.1]; P0M04_03885 [WEM96891.1]; P0M04_24545 [WEM94639.1]; P0M04_24870 [WEM94703.1]; P0M04_15890 [WEM99131.1]
GH35+CBM32 (2): P0M04_29650 [WEM95592.1]; P0M04_29785 [WEM95616.1]
GH36 (1): P0M04_31535 [WEM95937.1]
GH39 (5): P0M04_10125 [WEM98050.1]; P0M04_05395 [WEM97158.1]; P0M04_21935 [WEM94139.1]; P0M04_21980 [WEM94147.1]; P0M04_29975 [WEM95653.1]
GH42 (2): P0M04_29725 [WEM95605.1]; P0M04_05105 [WEM97110.1]
GH43 (11): P0M04_29645 [WEM95591.1]; P0M04_19795 [WEM93730.1]; P0M04_25695 [WEM94859.1]; P0M04_24065 [WEM94544.1]; P0M04_01435 [WEM96439.1]; P0M04_01580 [WEM96467.1]; P0M04_01510 [WEM96453.1]; P0M04_24365 [WEM94604.1]; P0M04_29325 [WEM95531.1]; P0M04_01470 [WEM96445.1]; P0M04_24035 [WEM94538.1]
GH43+CBM13 (1): P0M04_25910 [WEM94898.1]
GH43+CBM91 (8): P0M04_22355 [WEM94220.1]; P0M04_30000 [WEM95656.1]; P0M04_23525 [WEM94442.1]; P0M04_25630 [WEM94846.1]; P0M04_27390 [WEM95171.1]; P0M04_29980 [WEM95654.1]; P0M04_31985 [WEM96021.1]; P0M04_29240 [WEM95514.1]
GH43+GH35 (1): P0M04_24170 [WEM94565.1]
GH43+GH43 (1): P0M04_22290 [WEM94207.1]
GH49 (1): P0M04_14520 [WEM98867.1]
GH51 (2): P0M04_01475 [WEM96446.1]; P0M04_31330 [WEM95899.1]
GH53 (1): P0M04_24560 [WEM94642.1]
GH54 (1): P0M04_03090 [WEM96745.1]
GH55 (1): P0M04_10235 [WEM98071.1]
GH59 (1): P0M04_26950 [WEM95088.1]
GH62 (1): P0M04_24685 [WEM94666.1]
GH65 (1): P0M04_01545 [WEM96460.1]
GH66 (1): P0M04_14470 [WEM98858.1]
GH67 (1): P0M04_24800 [WEM94689.1]
GH73 (2): P0M04_02235 [WEM96590.1]; P0M04_15210 (FlgJ) [WEM98998.1]
GH74 (6): P0M04_13695 [WEM98711.1]; P0M04_24855 [WEM94700.1]; P0M04_29365 [WEM95536.1]; P0M04_29360 [WEM95535.1]; P0M04_19865 [WEM93744.1]; P0M04_31320 [WEM95898.1]
GH78 (1): P0M04_26135 [WEM94941.1]
GH88 (3): P0M04_27380 [WEM95169.1]; P0M04_17025 [WEM93217.1]; P0M04_03895 [WEM96893.1]
GH92 (1): P0M04_25325 [WEM94789.1]
GH94 (1): P0M04_25420 [WEM94807.1]
GH95 (2): P0M04_15600 [WEM99075.1]; P0M04_24860 [WEM94701.1]
GH97 (4): P0M04_03985 [WEM96911.1]; P0M04_19785 [WEM93728.1]; P0M04_26145 [WEM94943.1]; P0M04_29740 [WEM95608.1]
GH102 (1): P0M04_05150 [WEM97114.1]
GH103 (1): P0M04_00695 (MltB) [WEM96300.1]
GH105 (5): P0M04_16995 [WEM93211.1]; P0M04_24240 [WEM94579.1]; P0M04_24275 [WEM94586.1]; P0M04_29805 [WEM95620.1]; P0M04_23340 [WEM94406.1]
GH106 (4): P0M04_23500 [WEM94437.1]; P0M04_24235 [WEM94578.1]; P0M04_23825 [WEM94496.1]; P0M04_23690 [WEM94475.1]
GH115 (3): P0M04_24760 [WEM94681.1]; P0M04_04880 [WEM97078.1]; P0M04_29400 [WEM95543.1]
GH116 (1): P0M04_21105 [WEM93980.1]
GH119+CBM25+CBM20 (1): P0M04_05095 [WEM97108.1]
GH146 (2): P0M04_01465 [WEM96444.1]; P0M04_27395 [WEM95172.1]
GH154 (1): P0M04_29780 [WEM95615.1]
GH159 (1): P0M04_03935 [WEM96901.1]
GHnc (3): P0M04_20090 [WEM93785.1]; P0M04_26795 (MltG) [WEM95059.1]; P0M04_04600 [WEM97030.1]
GT1 (6): P0M04_16475 [WEM99367.1]; P0M04_04485 [WEM97008.1]; P0M04_17585 [WEM93322.1]; P0M04_31405 [WEM95911.1]; P0M04_08155 [WEM97678.1]; P0M04_30935 [WEM95829.1]
GT2 (15): P0M04_05460 [WEM97169.1]; P0M04_16845 [WEM99370.1]; P0M04_20250 [WEM93817.1]; P0M04_07645 [WEM97583.1]; P0M04_08275 [WEM97701.1]; P0M04_08355 [WEM97715.1]; P0M04_16030 [WEM99156.1]; P0M04_21985 [WEM94148.1]; P0M04_21360 [WEM94028.1]; P0M04_08415 [WEM97726.1]; P0M04_00390 [WEM96243.1]; P0M04_18370 [WEM93472.1]; P0M04_05520 [WEM97181.1]; P0M04_28345 [WEM95349.1]; P0M04_13575 [WEM98689.1]
GT4 (24): P0M04_31390 (SenB) [WEM95908.1]; P0M04_08245 [WEM97695.1]; P0M04_12775 [WEM98543.1]; P0M04_12020 [WEM99336.1]; P0M04_17070 [WEM93225.1]; P0M04_08305 [WEM97707.1]; P0M04_26130 [WEM94940.1]; P0M04_08460 [WEM97734.1]; P0M04_08240 [WEM97694.1]; P0M04_15060 [WEM98968.1]; P0M04_00365 [WEM96238.1]; P0M04_31095 (fragment) [WEM95857.1]; P0M04_12015 [WEM98398.1]; P0M04_31040 [WEM95847.1]; P0M04_21965 [WEM99394.1]; P0M04_17065 [WEM93224.1]; P0M04_26300 [WEM94973.1]; P0M04_00375 [WEM96240.1]; P0M04_31100 (fragment) [WEM95858.1]; P0M04_32400 [WEM96100.1]; P0M04_01355 (fragment) [WEM96424.1]; P0M04_00395 (fragment) [WEM96244.1]; P0M04_12770 [WEM98542.1]; P0M04_21950 [WEM94142.1]
GT4+GT4 (1): P0M04_13475 [WEM98669.1]
GT9 (4): P0M04_10285 [WEM98081.1]; P0M04_10290 [WEM98082.1]; P0M04_13590 (WaaF) [WEM98692.1]; P0M04_12995 (WaaC) [WEM98582.1]
GT14 (1): P0M04_00380 [WEM96241.1]
GT19 (1): P0M04_21810 (LpxB) [WEM94115.1]
GT21 (1): P0M04_22880 (HpnI) [WEM99401.1]
GT26 (1): P0M04_00350 [WEM96235.1]
GT28 (2): P0M04_05430 [WEM99297.1]; P0M04_03385 (MurG) [WEM96799.1]
GT30 (1): P0M04_13000 (WaaA) [WEM98583.1]
GT41 (1): P0M04_05450 [WEM97167.1]
GT51 (5): P0M04_06915 [WEM97447.1]; P0M04_12860 (MtgA) [WEM98558.1]; P0M04_27800 [WEM99435.1]; P0M04_26030 [WEM94920.1]; P0M04_32580 (PbpC) [WEM96130.1]
GT83 (1): P0M04_16860 [WEM93188.1]
GT84+GH189+GH94 (1): P0M04_07385 [WEM97537.1]
GT104 (1): P0M04_18995 (EarP) [WEM93585.1]
GT107+GT107 (1): P0M04_15090 [WEM98974.1]
GT119 (2): P0M04_04605 (RodA) [WEM97031.1]; P0M04_03390 (FtsW) [WEM96800.1]
GT121 (1): P0M04_13580 [WEM98690.1]
GT136 (1): P0M04_13470 [WEM98668.1]
GTnc (3): P0M04_10280 [WEM98080.1]; P0M04_05455 [WEM97168.1]; P0M04_08230 [WEM97692.1]
PL1+CE8 (1): P0M04_14355 [WEM98837.1]
PL4 (1): P0M04_18450 [WEM93488.1]
PL5 (1): P0M04_17000 [WEM93212.1]
PL8+CBM96 (1): P0M04_03865 [WEM96887.1]
PL9 (2): P0M04_24010 [WEM94533.1]; P0M04_24375 [WEM94606.1]
PL11 (1): P0M04_27720 [WEM95231.1]
PL12 (1): P0M04_00360 [WEM96237.1]
PL15 (1): P0M04_00385 [WEM96242.1]
PL26 (1): P0M04_24380 [WEM94607.1]
PL33 (1): P0M04_29810 [WEM95621.1]
PLnc (3): P0M04_08375 [WEM97718.1]; P0M04_08400 (fragment) [WEM97723.1]; P0M04_08370 [WEM97717.1]
CE2 (3): P0M04_21100 [WEM93979.1]; P0M04_07670 [WEM97588.1]; P0M04_24885 [WEM94706.1]
CE4 (1): P0M04_23185 (PuuE) [WEM94377.1]
CE9 (2): P0M04_01010 (NagA) [WEM96361.1]; P0M04_25060 [WEM94738.1]
CE11 (1): P0M04_03340 (LpxC) [WEM96791.1]
CE12 (2): P0M04_24370 [WEM94605.1]; P0M04_23325 [WEM94403.1]
CE12+CE12 (1): P0M04_24265 [WEM94584.1]
CE15 (1): P0M04_24890 [WEM94707.1]
CE20 (2): P0M04_29355 [WEM95534.1]; P0M04_05640 [WEM97205.1]
CEnc (1): P0M04_29730 [WEM95606.1]
CBM8 (1): P0M04_12195 [WEM98429.1]
CBM13 (1): P0M04_12310 [WEM98450.1]
CBM48+GH13 (2): P0M04_16775 (PulA) [WEM93173.1]; P0M04_14130 [WEM98793.1]
CBM50 (2): P0M04_04455 [WEM97004.1]; P0M04_17455 [WEM93298.1]
CBM88+GH9 (1): P0M04_01160 [WEM96388.1]
CBM108+CBMnc (2): P0M04_14295 [WEM98825.1]; P0M04_14310 [WEM98828.1]

Name of this entry: Telluria mixta ACM 1762.